Organism: Sanguibacter keddieii DSM 10542. Proteins placed by automatic annotation (unreviewed entries).

Sub-pathway: L-leucine from 3-methyl-2-oxobutanoate
Step 1 of 4: 2-isopropylmalate synthase (EC 2.3.3.13). Genes: leuA (Sked_13540, D1BEZ8)
  3-methyl-2-oxobutanoate + acetyl-CoA + H2O = (2S)-2-isopropylmalate + CoA + H(+) [RHEA:21524]
Step 2 of 4: 3-isopropylmalate dehydratase (EC 4.2.1.33). Genes: leuC (Sked_11100, D1BDJ2), leuD (Sked_11110, D1BDJ3)
  (2R,3S)-3-isopropylmalate = (2S)-2-isopropylmalate [RHEA:32287]
Step 3 of 4: 3-isopropylmalate dehydrogenase (EC 1.1.1.85). Genes: leuB (Sked_10780, D1BDG2)
  (2R,3S)-3-isopropylmalate + NAD(+) = 4-methyl-2-oxopentanoate + CO2 + NADH [RHEA:32271]
Step 4 of 4: branched-chain-amino-acid transaminase (EC 2.6.1.42). Genes: Sked_10790 (D1BDG3)
  L-isoleucine + 2-oxoglutarate = (S)-3-methyl-2-oxopentanoate + L-glutamate [RHEA:24801]
  L-leucine + 2-oxoglutarate = 4-methyl-2-oxopentanoate + L-glutamate [RHEA:18321]
  L-valine + 2-oxoglutarate = 3-methyl-2-oxobutanoate + L-glutamate [RHEA:24813]

Pathway: L-leucine biosynthesis (amino-acid biosynthesis) in Sanguibacter keddieii DSM 10542.
